N(7)-methylguanine-tRNA biosynthesis in Terrisporobacter othiniensis

Class: tRNA modification. Proteins placed by automatic annotation (unreviewed entries).

Member: tRNA (guanine(46)-N(7))-methyltransferase (EC 2.1.1.33). Genes: trmB (QX51_00015, A0A0B3VQ33)
  guanosine(46) in tRNA + S-adenosyl-L-methionine = N(7)-methylguanosine(46) in tRNA + S-adenosyl-L-homocysteine [RHEA:42708]
